One subsystem of EMBL GEMs Clostridium tetani E88 Massachusetts substr E88, a genome-scale metabolic model of Clostridium tetani E88 Massachusetts substr E88: 14 reactions and 10 genes.
The model file names no subsystems; reactions are grouped by the subsystem or pathway that their identifiers have in BiGG, VMH, KEGG or MetaCyc, so a group may be only a fragment of its pathway.

- Acetyl-CoA + L-Homoserine <-> CoA + O Acetyl L homoserine in the cytosol. Homoserine O trans acetylase (EC 2.3.1.31), no gene assigned.
- Hydrogen sulfide + O Acetyl L homoserine -> Acetate + H+ + L-Homocysteine in the cytosol. O acetylhomoserine  thiol  lyase (EC 2.5.1.49), encoded by CTC_RS05875 [WP_035109971_1].
- L-Homocysteine + L-Serine -> L-Cystathionine + H2O in the cytosol. Cystathionine beta synthase (EC 4.2.1.22), no gene assigned.
- L-Cystathionine + H2O -> L-Homocysteine + Ammonium + Pyruvate in the cytosol. Cystathionine b-lyase (EC 4.4.1.8), encoded by CTC_RS04110 [WP_011099087_1].
- 5-Methyltetrahydrofolate + L-Homocysteine -> H+ + L-Methionine + 5,6,7,8-Tetrahydrofolate in the cytosol. Methionine synthase (EC 2.1.1.13), encoded by CTC_RS09320 [WP_011099991_1] or mamA [WP_011100686_1] or CTC_RS09315 [WP_035125049_1].
- ATP + H2O + L-Methionine -> S-Adenosyl-L-methionine + Phosphate + Diphosphate in the cytosol. Methionine adenosyltransferase (EC 2.5.1.6), encoded by metK [WP_011098633_1].
- S-Adenosyl-L-methionine + Cytosine <-> S-Adenosyl-L-homocysteine + H+ + 5-Methylcytosine in the cytosol. Cytosine 5 methyltransferase (EC 2.1.1.37), no gene assigned.
- S-Adenosyl-L-homocysteine + H2O -> Adenine + S-Ribosyl-L-homocysteine in the cytosol. S-adenosylhomocysteine nucleosidase (EC 3.2.2.9), encoded by CTC_RS08405 [WP_011099822_1].
- H2O + L-Methionine -> 2-Oxobutanoate + Ammonium + Methanethiol in the cytosol. Methionine g lyase (EC 4.4.1.11), encoded by megL [WP_011100651_1].
- Hydrogen peroxide + L-Methionine -> H2O + L-Methionine Sulfoxide in the cytosol. Methionine oxidation (spontaneous), spontaneous (no gene).
- L-Methionine Sulfoxide + Reduced thioredoxin -> H2O + L-Methionine + Oxidized thioredoxin in the cytosol. L-methionine-S-oxide reductase (EC 1.8.4.14), encoded by msrA [WP_035110670_1].
- Hydrogen peroxide + L-Methionine -> H2O + L-methionine-R-sulfoxide in the cytosol. Methionine oxidation 2 (spontaneous), spontaneous (no gene).
- L-methionine-R-sulfoxide + Reduced thioredoxin -> H2O + L-Methionine + Oxidized thioredoxin in the cytosol. L-methionine-R-sulfoxide reductase (EC 1.8.4.14), encoded by msrA [WP_035110670_1].
- L-Homoserine + Succinyl-CoA -> CoA + O-Succinyl-L-homoserine in the cytosol. Homoserine O-succinyltransferase (EC 2.3.1.46), encoded by metA [WP_011099388_1].

Genes: CTC_RS08405, CTC_RS05875, CTC_RS04110, metA, metK, megL, CTC_RS09320, mamA, CTC_RS09315, msrA

Subsystem: Methionine Metabolism